7,8-dihydroneopterin triphosphate biosynthesis in Prodigiosinella confusarubida

Class: Cofactor biosynthesis. Proteins placed by automatic annotation (unreviewed entries).

Sub-pathway: 7,8-dihydroneopterin triphosphate from GTP
Step 1 of 1: GTP cyclohydrolase I (EC 3.5.4.16). Genes: folE (Ser39006_016045, A0A2I5T9E6)
  GTP + H2O = 7,8-dihydroneopterin 3'-triphosphate + formate + H(+) [RHEA:17473]
